EMBL GEMs Paenibacillus bovis BD3526: Folate Metabolism
Organism: Paenibacillus bovis BD3526
10 reactions and 14 genes.
The model file names no subsystems; reactions are grouped by the subsystem or pathway that their identifiers have in BiGG, VMH, KEGG or MetaCyc, so a group may be only a fragment of its pathway.

1. Alkaline phosphatase  Dihydroneopterin, EC 3.1.3.1
   2-Amino-4-hydroxy-6-(erythro-1,2,3-trihydroxypropyl)dihydropteridine triphosphate + 3 H2O → Dihydroneopterin + 2 H+ + 3 Phosphate  (cytosol)
   Genes: WP_060536592.1 or WP_087071246.1

2. Glycolaldehyde dehydrogenase, EC 1.2.1.21
   Glycolaldehyde + H2O + NAD+ → Glycolate + 2 H+ + NADH  (cytosol)
   Genes: WP_060531617.1 or WP_060532260.1 or WP_060534813.1 or WP_060536080.1

3. 2-amino-4-hydroxy-6-hydroxymethyldihydropteridine diphosphokinase
   ATP + 2 Amino 4 hydroxy 6 hydroxymethyl 7 8 dihydropteridine → AMP + H+ + 2 Amino 4 hydroxy 6 hydroxymethyl 7 8 dihydropteridine diphosphate  (cytosol)
   Genes: WP_060531782.1

4. Dihydropteroate synthase, EC 2.5.1.15
   4-Aminobenzoate + 2 Amino 4 hydroxy 6 hydroxymethyl 7 8 dihydropteridine diphosphate → Dihydropteroate + Diphosphate  (cytosol)
   Genes: WP_060531778.1

5. Formyltetrahydrofolate deformylase, EC 3.5.1.10
   10-Formyltetrahydrofolate + H2O → Formate + H+ + 5,6,7,8-Tetrahydrofolate  (cytosol)
   Genes: WP_060533552.1

6. Formate-tetrahydrofolate ligase, EC 6.3.4.3
   ATP + Formate + 5,6,7,8-Tetrahydrofolate → 10-Formyltetrahydrofolate + ADP + Phosphate  (cytosol)
   Genes: WP_060535036.1

7. Methenyltetrahydrofolate cyclohydrolase, EC 3.5.4.9
   H2O + 5,10-Methenyltetrahydrofolate ⇌ 10-Formyltetrahydrofolate + H+  (cytosol)
   Genes: WP_060535036.1 or WP_060535632.1 or WP_082472174.1

8. Glycine Cleavage System, EC 2.1.2.10
   Glycine + NAD+ + 5,6,7,8-Tetrahydrofolate → CO2 + 5,10-Methylenetetrahydrofolate + NADH + Ammonium  (cytosol)
   Genes: WP_060536064.1

9. Methylenetetrahydrofolate dehydrogenase (NADP), EC 1.5.1.5
   5,10-Methylenetetrahydrofolate + NADP+ ⇌ 5,10-Methenyltetrahydrofolate + NADPH  (cytosol)
   Genes: WP_060535632.1

10. 5 10 methylenetetrahydrofolatereductase  NADPH, EC 1.5.1.20
   2 H+ + 5,10-Methylenetetrahydrofolate + NADPH → 5-Methyltetrahydrofolate + NADP+  (cytosol)
   Genes: WP_060535713.1